Cell cycle organisation > mitosis and meiosis > meiotic recombination > meiotic crossover > class II interference-insensitive crossover pathway > MUS81-independent pathway > crosslink repair helicase (HRQ1)
Petunia axillaris, MapMan bin assignment (PLAZA 5.0)

Identifier: 13.3.5.5.2.2.3
Parent bin: Cell cycle organisation > mitosis and meiosis > meiotic recombination > meiotic crossover > class II interference-insensitive crossover pathway > MUS81-independent pathway

Genes assigned to this bin (1):
- Peaxi162Scf00017g03272
